EMBL GEMs Desulfurivibrio alkaliphilus AHT 2: Glycerophospholipid metabolism
Organism: Desulfurivibrio alkaliphilus AHT 2
118 reactions and 13 genes.
The model file names no subsystems; reactions are grouped by the subsystem or pathway that their identifiers have in BiGG, VMH, KEGG or MetaCyc, so a group may be only a fragment of its pathway.

1. 2-acyl-glycerophospho-ethanolamine acyltransferase (n-C12:0) (2AGPEAT120)
   2-Acyl-sn-glycero-3-phosphoethanolamine (n-C12:0) + ATP + Dodecanoate (n-C12:0) → AMP + Phosphatidylethanolamine (didodecanoyl, n-C12:0) + Diphosphate  (cytosol)
   Genes: WP_013164327.1

2. 2-acyl-glycerophospho-ethanolamine acyltransferase (n-C14:0) (2AGPEAT140)
   2-Acyl-sn-glycero-3-phosphoethanolamine (n-C14:0) + ATP + Tetradecanoate (n-C14:0) → AMP + Phosphatidylethanolamine (ditetradecanoyl, n-C14:0) + Diphosphate  (cytosol)
   Genes: WP_013164327.1

3. 2-acyl-glycerophospho-ethanolamine acyltransferase (n-C16:0) (2AGPEAT160), EC 2.3.1.40
   2-Acyl-sn-glycero-3-phosphoethanolamine (n-C16:0) + ATP + Hexadecanoate (n-C16:0) → AMP + Phosphatidylethanolamine (dihexadecanoyl, n-C16:0) + Diphosphate  (cytosol)
   Genes: WP_013164327.1

4. 2-acyl-glycerophospho-ethanolamine acyltransferase (n-C18:0) (2AGPEAT180), EC 2.3.1.40
   2-Acyl-sn-glycero-3-phosphoethanolamine (n-C18:0) + ATP + Octadecanoate (n-C18:0) → AMP + Phosphatidylethanolamine (dioctadecanoyl, n-C18:0) + Diphosphate  (cytosol)
   Genes: WP_013164327.1

5. Acyl-(acyl carrier protein):phosphate acyltransferase (C12:0) (ACPPAT120)
   Dodecanoyl-ACP (n-C12:0ACP) + H+ + Phosphate → Acyl carrier protein + Dodecanoly-phosphate (n-C12:0)  (cytosol)
   Genes: WP_013163514.1

6. Acyl-phosphate:glycerol-3-phosphate acyltransferase (C12:0) (APG3PAT120)
   Dodecanoly-phosphate (n-C12:0) + Glycerol 3-phosphate → 1-dodecanoyl-sn-glycerol 3-phosphate + H+ + Phosphate  (cytosol)
   Genes: WP_013164520.1

7. 1-tetradecanoyl-sn-glycerol 3-phosphate O-acyltransferase (n-C12:0) (AGPAT120), EC 2.3.1.51
   1-dodecanoyl-sn-glycerol 3-phosphate + Dodecanoyl-ACP (n-C12:0ACP) → Acyl carrier protein + 1,2-didodecanoyl-sn-glycerol 3-phosphate  (cytosol)
   Genes: WP_013162543.1

8. CDP-diacylglycerol synthetase (n-C12:0) (DASYN120), EC 2.7.7.41
   CTP + H+ + 1,2-didodecanoyl-sn-glycerol 3-phosphate → CDP-1,2-didodecanoylglycerol + Diphosphate  (cytosol)
   Genes: WP_013163205.1 or WP_013164081.1

9. Phosphatidylglycerol synthase (n-C12:0) (PGSA120), EC 2.7.8.5
   CDP-1,2-didodecanoylglycerol + Glycerol 3-phosphate → CMP + H+ + Phosphatidylglycerophosphate (didodecanoyl, n-C12:0)  (cytosol)
   Genes: WP_013163033.1 or WP_013164401.1

10. Phosphatidylglycerol phosphate phosphatase (n-C14:0) (PGPP120), EC 3.1.3.27
   H2O + Phosphatidylglycerophosphate (didodecanoyl, n-C12:0) → Phosphatidylglycerol (didodecanoyl, n-C12:0) + Phosphate  (cytosol)
   Genes: WP_013162599.1

11. Phosphatidylserine syntase (n-C12:0) (PSSA120), EC 2.7.8.8
   CDP-1,2-didodecanoylglycerol + L-Serine → CMP + H+ + Phosphatidylserine (didodecanoyl, n-C12:0)  (cytosol)
   Genes: WP_013162779.1

12. Phosphatidylserine decarboxylase (n-C12:0) (PSD120), EC 4.1.1.65
   H+ + Phosphatidylserine (didodecanoyl, n-C12:0) → CO2 + Phosphatidylethanolamine (didodecanoyl, n-C12:0)  (cytosol)
   Genes: WP_013162961.1

13. Acyl-(acyl carrier protein):phosphate acyltransferase (C14:0) (ACPPAT140)
   H+ + Myristoyl-ACP (n-C14:0ACP) + Phosphate → Acyl carrier protein + Tetradecanoyl-phosphate (n-C14:0)  (cytosol)
   Genes: WP_013163514.1

14. Acyl-phosphate:glycerol-3-phosphate acyltransferase (C14:0) (APG3PAT140)
   Glycerol 3-phosphate + Tetradecanoyl-phosphate (n-C14:0) → 1-tetradecanoyl-sn-glycerol 3-phosphate + H+ + Phosphate  (cytosol)
   Genes: WP_013164520.1

15. 1-tetradecanoyl-sn-glycerol 3-phosphate O-acyltransferase (n-C14:0) (AGPAT140), EC 2.3.1.51
   1-tetradecanoyl-sn-glycerol 3-phosphate + Myristoyl-ACP (n-C14:0ACP) → Acyl carrier protein + 1,2-ditetradecanoyl-sn-glycerol 3-phosphate  (cytosol)
   Genes: WP_013162543.1

16. CDP-diacylglycerol synthetase (n-C14:0) (DASYN140), EC 2.7.7.41
   CTP + H+ + 1,2-ditetradecanoyl-sn-glycerol 3-phosphate → CDP-1,2-ditetradecanoylglycerol + Diphosphate  (cytosol)
   Genes: WP_013163205.1 or WP_013164081.1

17. Phosphatidylglycerol synthase (n-C14:0) (PGSA140)
   CDP-1,2-ditetradecanoylglycerol + Glycerol 3-phosphate → CMP + H+ + Phosphatidylglycerophosphate (ditetradecanoyl, n-C14:0)  (cytosol)
   Genes: WP_013163033.1 or WP_013164401.1

18. Phosphatidylglycerol phosphate phosphatase (n-C14:0) (PGPP140)
   H2O + Phosphatidylglycerophosphate (ditetradecanoyl, n-C14:0) → Phosphatidylglycerol (ditetradecanoyl, n-C14:0) + Phosphate  (cytosol)
   Genes: WP_013162599.1

19. Phosphatidylserine syntase (n-C14:0) (PSSA140)
   CDP-1,2-ditetradecanoylglycerol + L-Serine → CMP + H+ + Phosphatidylserine (ditetradecanoyl, n-C14:0)  (cytosol)
   Genes: WP_013162779.1

20. Phosphatidylserine decarboxylase (n-C14:0) (PSD140)
   H+ + Phosphatidylserine (ditetradecanoyl, n-C14:0) → CO2 + Phosphatidylethanolamine (ditetradecanoyl, n-C14:0)  (cytosol)
   Genes: WP_013162961.1

21. Acyl-(acyl carrier protein):phosphate acyltransferase (C14:1) (ACPPAT141)
   H+ + Phosphate + Cis-tetradec-7-enoyl-[acyl-carrier protein] (n-C14:1) → Acyl carrier protein + Tetradecanoyl-phosphate (n-C14:1)  (cytosol)
   Genes: WP_013163514.1

22. Acyl-phosphate:glycerol-3-phosphate acyltransferase (C14:1) (APG3PAT141)
   Glycerol 3-phosphate + Tetradecanoyl-phosphate (n-C14:1) → 1-tetradec-7-enoyl-sn-glycerol 3-phosphate + H+ + Phosphate  (cytosol)
   Genes: WP_013164520.1

23. 1-tetradec-7-enoyl-sn-glycerol 3-phosphate O-acyltransferase (n-C14:1) (AGPAT141), EC 2.3.1.51
   1-tetradec-7-enoyl-sn-glycerol 3-phosphate + Cis-tetradec-7-enoyl-[acyl-carrier protein] (n-C14:1) → Acyl carrier protein + 1,2-ditetradec-7-enoyl-sn-glycerol 3-phosphate  (cytosol)
   Genes: WP_013162543.1

24. CDP-diacylglycerol synthetase (n-C14:1) (DASYN141), EC 2.7.7.41
   CTP + H+ + 1,2-ditetradec-7-enoyl-sn-glycerol 3-phosphate → CDP-1,2-ditetradec-7-enoylglycerol + Diphosphate  (cytosol)
   Genes: WP_013163205.1

25. Phosphatidylglycerol synthase (n-C14:1) (PGSA141)
   CDP-1,2-ditetradec-7-enoylglycerol + Glycerol 3-phosphate → CMP + H+ + Phosphatidylglycerophosphate (ditetradec-7-enoyl, n-C14:1)  (cytosol)
   Genes: WP_013163033.1 or WP_013164401.1

26. Phosphatidylglycerol phosphate phosphatase (n-C14:1) (PGPP141)
   H2O + Phosphatidylglycerophosphate (ditetradec-7-enoyl, n-C14:1) → Phosphatidylglycerol (ditetradec-7-enoyl, n-C14:1) + Phosphate  (cytosol)
   Genes: WP_013162599.1

27. Phosphatidylserine syntase (n-C14:1) (PSSA141)
   CDP-1,2-ditetradec-7-enoylglycerol + L-Serine → CMP + H+ + Phosphatidylserine (ditetradec-7-enoyl, n-C14:1)  (cytosol)
   Genes: WP_013162779.1

28. Phosphatidylserine decarboxylase (n-C14:1) (PSD141)
   H+ + Phosphatidylserine (ditetradec-7-enoyl, n-C14:1) → CO2 + Phosphatidylethanolamine (ditetradec-7-enoyl, n-C14:1)  (cytosol)
   Genes: WP_013162961.1

29. Acyl-(acyl carrier protein):phosphate acyltransferase (C16:0) (ACPPAT160)
   H+ + Palmitoyl-ACP (n-C16:0ACP) + Phosphate → Acyl carrier protein + Hexadecanoyl-phosphate (n-C16:0)  (cytosol)
   Genes: WP_013163514.1

30. Acyl-phosphate:glycerol-3-phosphate acyltransferase (C16:0) (APG3PAT160)
   Glycerol 3-phosphate + Hexadecanoyl-phosphate (n-C16:0) → 1-hexadecanoyl-sn-glycerol 3-phosphate + H+ + Phosphate  (cytosol)
   Genes: WP_013164520.1

31. 1-hexadecanoyl-sn-glycerol 3-phosphate O-acyltransferase (n-C16:0) (AGPAT160), EC 2.3.1.51
   1-hexadecanoyl-sn-glycerol 3-phosphate + Palmitoyl-ACP (n-C16:0ACP) → Acyl carrier protein + 1,2-dihexadecanoyl-sn-glycerol 3-phosphate  (cytosol)
   Genes: WP_013162543.1

32. CDP-diacylglycerol synthetase (n-C16:0) (DASYN160), EC 2.7.7.41
   CTP + H+ + 1,2-dihexadecanoyl-sn-glycerol 3-phosphate → CDP-1,2-dihexadecanoylglycerol + Diphosphate  (cytosol)
   Genes: WP_013163205.1 or WP_013164081.1

33. Phosphatidylglycerol synthase (n-C16:0) (PGSA160), EC 2.7.8.5
   CDP-1,2-dihexadecanoylglycerol + Glycerol 3-phosphate → CMP + H+ + Phosphatidylglycerophosphate (dihexadecanoyl, n-C16:0)  (cytosol)
   Genes: WP_013163033.1 or WP_013164401.1

34. Phosphatidylglycerol phosphate phosphatase (n-C16:0) (PGPP160), EC 3.1.3.27
   H2O + Phosphatidylglycerophosphate (dihexadecanoyl, n-C16:0) → Phosphatidylglycerol (dihexadecanoyl, n-C16:0) + Phosphate  (cytosol)
   Genes: WP_013162599.1

35. Phosphatidylserine syntase (n-C16:0) (PSSA160), EC 2.7.8.8
   CDP-1,2-dihexadecanoylglycerol + L-Serine → CMP + H+ + Phosphatidylserine (dihexadecanoyl, n-C16:0)  (cytosol)
   Genes: WP_013162779.1

36. Phosphatidylserine decarboxylase (n-C16:0) (PSD160), EC 4.1.1.65
   H+ + Phosphatidylserine (dihexadecanoyl, n-C16:0) → CO2 + Phosphatidylethanolamine (dihexadecanoyl, n-C16:0)  (cytosol)
   Genes: WP_013162961.1

37. Acyl-(acyl carrier protein):phosphate acyltransferase (C16:1) (ACPPAT161)
   H+ + Cis-hexadec-9-enoyl-[acyl-carrier protein] (n-C16:1) + Phosphate → Acyl carrier protein + Hexadecanoyl-phosphate (n-C16:1)  (cytosol)
   Genes: WP_013163514.1

38. Acyl-phosphate:glycerol-3-phosphate acyltransferase (C16:1) (APG3PAT161)
   Glycerol 3-phosphate + Hexadecanoyl-phosphate (n-C16:1) → 1-hexadec-9-enoyl-sn-glycerol 3-phosphate + H+ + Phosphate  (cytosol)
   Genes: WP_013164520.1

39. 1-hexadec-7-enoyl-sn-glycerol 3-phosphate O-acyltransferase (n-C16:1) (AGPAT161), EC 2.3.1.51
   1-hexadec-9-enoyl-sn-glycerol 3-phosphate + Cis-hexadec-9-enoyl-[acyl-carrier protein] (n-C16:1) → Acyl carrier protein + 1,2-dihexadec-9-enoyl-sn-glycerol 3-phosphate  (cytosol)
   Genes: WP_013162543.1

40. CDP-diacylglycerol synthetase (n-C16:1) (DASYN161), EC 2.7.7.41
   CTP + H+ + 1,2-dihexadec-9-enoyl-sn-glycerol 3-phosphate → CDP-1,2-dihexadec-9-enoylglycerol + Diphosphate  (cytosol)
   Genes: WP_013163205.1 or WP_013164081.1

41. Phosphatidylglycerol synthase (n-C16:1) (PGSA161), EC 2.7.8.5
   CDP-1,2-dihexadec-9-enoylglycerol + Glycerol 3-phosphate → CMP + H+ + Phosphatidylglycerophosphate (dihexadec-9-enoyl, n-C16:1)  (cytosol)
   Genes: WP_013163033.1 or WP_013164401.1

42. Phosphatidylglycerol phosphate phosphatase (n-C16:1) (PGPP161), EC 3.1.3.27
   H2O + Phosphatidylglycerophosphate (dihexadec-9-enoyl, n-C16:1) → Phosphatidylglycerol (dihexadec-9-enoyl, n-C16:1) + Phosphate  (cytosol)
   Genes: WP_013162599.1

43. Phosphatidylserine syntase (n-C16:1) (PSSA161), EC 2.7.8.8
   CDP-1,2-dihexadec-9-enoylglycerol + L-Serine → CMP + H+ + Phosphatidylserine (dihexadec-9-enoyl, n-C16:1)  (cytosol)
   Genes: WP_013162779.1

44. Phosphatidylserine decarboxylase (n-C16:1) (PSD161), EC 4.1.1.65
   H+ + Phosphatidylserine (dihexadec-9-enoyl, n-C16:1) → CO2 + Phosphatidylethanolamine (dihexadec-9enoyl, n-C16:1)  (cytosol)
   Genes: WP_013162961.1

45. Acyl-(acyl carrier protein):phosphate acyltransferase (C18:0) (ACPPAT180)
   H+ + Octadecanoyl-ACP (n-C18:0ACP) + Phosphate → Acyl carrier protein + Octadecanoyl-phosphate (n-C18:0)  (cytosol)
   Genes: WP_013163514.1

46. Acyl-phosphate:glycerol-3-phosphate acyltransferase (C18:0) (APG3PAT180)
   Glycerol 3-phosphate + Octadecanoyl-phosphate (n-C18:0) → 1-octadecanoyl-sn-glycerol 3-phosphate + H+ + Phosphate  (cytosol)
   Genes: WP_013164520.1

47. 1-octadecanoyl-sn-glycerol 3-phosphate O-acyltransferase (n-C18:0) (AGPAT180), EC 2.3.1.51
   1-octadecanoyl-sn-glycerol 3-phosphate + Octadecanoyl-ACP (n-C18:0ACP) → Acyl carrier protein + 1,2-dioctadecanoyl-sn-glycerol 3-phosphate  (cytosol)
   Genes: WP_013162543.1

48. CDP-diacylglycerol synthetase (n-C18:0) (DASYN180), EC 2.7.7.41
   CTP + H+ + 1,2-dioctadecanoyl-sn-glycerol 3-phosphate → CDP-1,2-dioctadecanoylglycerol + Diphosphate  (cytosol)
   Genes: WP_013163205.1 or WP_013164081.1

49. Phosphatidylglycerol synthase (n-C18:0) (PGSA180), EC 2.7.8.5
   CDP-1,2-dioctadecanoylglycerol + Glycerol 3-phosphate → CMP + H+ + Phosphatidylglycerophosphate (dioctadecanoyl, n-C18:0)  (cytosol)
   Genes: WP_013163033.1 or WP_013164401.1

50. Phosphatidylglycerol phosphate phosphatase (n-C18:0) (PGPP180), EC 3.1.3.27
   H2O + Phosphatidylglycerophosphate (dioctadecanoyl, n-C18:0) → Phosphatidylglycerol (dioctadecanoyl, n-C18:0) + Phosphate  (cytosol)
   Genes: WP_013162599.1

51. Phosphatidylserine syntase (n-C18:0) (PSSA180), EC 2.7.8.8
   CDP-1,2-dioctadecanoylglycerol + L-Serine → CMP + H+ + Phosphatidylserine (dioctadecanoyl, n-C18:0)  (cytosol)
   Genes: WP_013162779.1

52. Phosphatidylserine decarboxylase (n-C18:0) (PSD180), EC 4.1.1.65
   H+ + Phosphatidylserine (dioctadecanoyl, n-C18:0) → CO2 + Phosphatidylethanolamine (dioctadecanoyl, n-C18:0)  (cytosol)
   Genes: WP_013162961.1

53. Acyl-(acyl carrier protein):phosphate acyltransferase (C18:1) (ACPPAT181)
   H+ + Cis-octadec-11-enoyl-[acyl-carrier protein] (n-C18:1) + Phosphate → Acyl carrier protein + Octadecanoyl-phosphate (n-C18:1)  (cytosol)
   Genes: WP_013163514.1

54. Acyl-phosphate:glycerol-3-phosphate acyltransferase (C18:1) (APG3PAT181)
   Glycerol 3-phosphate + Octadecanoyl-phosphate (n-C18:1) → 1-octadec-11-enoyl-sn-glycerol 3-phosphate + H+ + Phosphate  (cytosol)
   Genes: WP_013164520.1

55. 1-octadec-7-enoyl-sn-glycerol 3-phosphate O-acyltransferase (n-C18:1) (AGPAT181), EC 2.3.1.51
   1-octadec-11-enoyl-sn-glycerol 3-phosphate + Cis-octadec-11-enoyl-[acyl-carrier protein] (n-C18:1) → Acyl carrier protein + 1,2-dioctadec-11-enoyl-sn-glycerol 3-phosphate  (cytosol)
   Genes: WP_013162543.1

56. CDP-diacylglycerol synthetase (n-C18:1) (DASYN181), EC 2.7.7.41
   CTP + H+ + 1,2-dioctadec-11-enoyl-sn-glycerol 3-phosphate → CDP-1,2-dioctadec-11-enoylglycerol + Diphosphate  (cytosol)
   Genes: WP_013163205.1 or WP_013164081.1

57. Phosphatidylglycerol synthase (n-C18:1) (PGSA181), EC 2.7.8.5
   CDP-1,2-dioctadec-11-enoylglycerol + Glycerol 3-phosphate → CMP + H+ + Phosphatidylglycerophosphate (dioctadec-11-enoyl, n-C18:1)  (cytosol)
   Genes: WP_013163033.1 or WP_013164401.1

58. Phosphatidylglycerol phosphate phosphatase (n-C18:1) (PGPP181), EC 3.1.3.27
   H2O + Phosphatidylglycerophosphate (dioctadec-11-enoyl, n-C18:1) → Phosphatidylglycerol (dioctadec-11-enoyl, n-C18:1) + Phosphate  (cytosol)
   Genes: WP_013162599.1

59. Phosphatidylserine syntase (n-C18:1) (PSSA181), EC 2.7.8.8
   CDP-1,2-dioctadec-11-enoylglycerol + L-Serine → CMP + H+ + Phosphatidylserine (dioctadec-11-enoyl, n-C18:1)  (cytosol)
   Genes: WP_013162779.1

60. Phosphatidylserine decarboxylase (n-C18:1) (PSD181), EC 4.1.1.65
   H+ + Phosphatidylserine (dioctadec-11-enoyl, n-C18:1) → CO2 + Phosphatidylethanolamine (dioctadec-11-enoyl, n-C18:1)  (cytosol)
   Genes: WP_013162961.1

61. Glycerophosphodiester phosphodiesterase (Glycerophosphocholine) (GPDDA1pp), EC 3.1.4.46
   Sn-Glycero-3-phosphocholine + H2O → Choline + Glycerol 3-phosphate + H+  (periplasm)

62. Glycerophosphodiester phosphodiesterase (Glycerophosphoserine) (GPDDA3pp), EC 3.1.4.46
   Glycerophosphoserine + H2O → Glycerol 3-phosphate + H+ + L-Serine  (periplasm)

63. Glycerophosphodiester phosphodiesterase (Glycerophosphoinositol) (GPDDA5pp), EC 3.1.4.44
   Sn-Glycero-3-phospho-1-inositol + H2O → Glycerol 3-phosphate + H+ + Myo-Inositol  (periplasm)

64. Lysophospholipase L2 (2-acylglycerophosphoethanolamine, n-C14:1) (LPLIPAL2E141)
   2-Acyl-sn-glycero-3-phosphoethanolamine (n-C14:1) + H2O → Sn-Glycero-3-phosphoethanolamine + H+ + Tetradecenoate (n-C14:1)  (cytosol)

65. Glycerophosphodiester phosphodiesterase (Glycerophosphoethanolamine) (GPDDA2), EC 3.1.4.46
   Sn-Glycero-3-phosphoethanolamine + H2O → Ethanolamine + Glycerol 3-phosphate + H+  (cytosol)

66. Glycerol-3-phosphate dehydrogenase (NAD) (G3PD1), EC 1.1.1.94
   Glycerol 3-phosphate + Nicotinamide adenine dinucleotide ⇌ Dihydroxyacetone phosphate + H+ + Nicotinamide adenine dinucleotide - reduced  (cytosol)
   Genes: WP_013164293.1

67. 2-acyl-glycerophospho-ethanolamine acyltransferase (n-C14:1) (2AGPEAT141)
   2-Acyl-sn-glycero-3-phosphoethanolamine (n-C14:1) + ATP + Tetradecenoate (n-C14:1) → AMP + Phosphatidylethanolamine (ditetradec-7-enoyl, n-C14:1) + Diphosphate  (cytosol)
   Genes: WP_013164327.1

68. Lysophospholipase L2 (2-acylglycerophosphoethanolamine, n-C16:1) (LPLIPAL2E161)
   2-Acyl-sn-glycero-3-phosphoethanolamine (n-C16:1) + H2O → Sn-Glycero-3-phosphoethanolamine + H+ + Hexadecenoate (n-C16:1)  (cytosol)

69. 2-acyl-glycerophospho-ethanolamine acyltransferase (n-C16:1) (2AGPEAT161)
   2-Acyl-sn-glycero-3-phosphoethanolamine (n-C16:1) + ATP + Hexadecenoate (n-C16:1) → AMP + Phosphatidylethanolamine (dihexadec-9enoyl, n-C16:1) + Diphosphate  (cytosol)
   Genes: WP_013164327.1

70. Phosphatidylglycerol phosphate phosphatase (periplasm, n-C14:0) (PGPP120pp), EC 3.1.3.27
   H2O + Phosphatidylglycerophosphate (didodecanoyl, n-C12:0) → Phosphatidylglycerol (didodecanoyl, n-C12:0) + Phosphate  (periplasm)
   Genes: WP_013162599.1

71. Cardiolipin synthase (periplasmic, n-C12:0) (CLPNS120pp)
   2 Phosphatidylglycerol (didodecanoyl, n-C12:0) ⇌ Cardiolipin (tetradodecanoyl, n-C12:0) + Glycerol  (periplasm)
   Genes: WP_013162932.1

72. Cardiolipin hydrolase (periplasm, n-C12:0) (CLPNH120pp)
   Cardiolipin (tetradodecanoyl, n-C12:0) + H2O → H+ + 1,2-didodecanoyl-sn-glycerol 3-phosphate + Phosphatidylglycerol (didodecanoyl, n-C12:0)  (periplasm)

73. Phospholipase A2 (phosphatidate, n-C12:0) (periplasm) (PLIPA2A120pp), EC 3.1.1.4
   H2O + 1,2-didodecanoyl-sn-glycerol 3-phosphate → 1-dodecanoyl-sn-glycerol 3-phosphate + Dodecanoate (n-C12:0) + H+  (periplasm)

74. Lysophospholipase L1 (2-acylglycerophosphotidate, n-C12:0) (periplasm) (LPLIPAL1A120pp), EC 3.1.1.5
   1-dodecanoyl-sn-glycerol 3-phosphate + H2O → Dodecanoate (n-C12:0) + Glycerol 3-phosphate + H+  (periplasm)

75. Cardiolipin synthase (periplasmic, n-C14:0) (CLPNS140pp)
   2 Phosphatidylglycerol (ditetradecanoyl, n-C14:0) ⇌ Cardiolipin (tetratetradecanoyl, n-C14:0) + Glycerol  (periplasm)
   Genes: WP_013162932.1

76. Cardiolipin hydrolase (periplasm, n-C14:0) (CLPNH140pp)
   Cardiolipin (tetratetradecanoyl, n-C14:0) + H2O → H+ + 1,2-ditetradecanoyl-sn-glycerol 3-phosphate + Phosphatidylglycerol (ditetradecanoyl, n-C14:0)  (periplasm)

77. Phospholipase A2 (phosphatidate, n-C14:0) (periplasm) (PLIPA2A140pp), EC 3.1.1.4
   H2O + 1,2-ditetradecanoyl-sn-glycerol 3-phosphate → 1-tetradecanoyl-sn-glycerol 3-phosphate + H+ + Tetradecanoate (n-C14:0)  (periplasm)

78. Lysophospholipase L1 (2-acylglycerophosphotidate, n-C14:0) (periplasm) (LPLIPAL1A140pp), EC 3.1.1.5
   1-tetradecanoyl-sn-glycerol 3-phosphate + H2O → Glycerol 3-phosphate + H+ + Tetradecanoate (n-C14:0)  (periplasm)

79. Cardiolipin synthase (periplasmic, n-C14:1) (CLPNS141pp)
   2 Phosphatidylglycerol (ditetradec-7-enoyl, n-C14:1) ⇌ Cardiolipin (tetratetradec-7-enoyl, n-C14:1) + Glycerol  (periplasm)
   Genes: WP_013162932.1

80. Cardiolipin hydrolase (periplasm, n-C14:1) (CLPNH141pp)
   Cardiolipin (tetratetradec-7-enoyl, n-C14:1) + H2O → H+ + 1,2-ditetradec-7-enoyl-sn-glycerol 3-phosphate + Phosphatidylglycerol (ditetradec-7-enoyl, n-C14:1)  (periplasm)

81. Phospholipase A2 (phosphatidate, n-C14:1) (periplasm) (PLIPA2A141pp), EC 3.1.1.4
   H2O + 1,2-ditetradec-7-enoyl-sn-glycerol 3-phosphate → 1-tetradec-7-enoyl-sn-glycerol 3-phosphate + H+ + Tetradecenoate (n-C14:1)  (periplasm)

82. Lysophospholipase L1 (2-acylglycerophosphotidate, n-C14:1) (periplasm) (LPLIPAL1A141pp), EC 3.1.1.5
   1-tetradec-7-enoyl-sn-glycerol 3-phosphate + H2O → Glycerol 3-phosphate + H+ + Tetradecenoate (n-C14:1)  (periplasm)

83. Cardiolipin synthase (periplasmic, n-C16:0) (CLPNS160pp)
   2 Phosphatidylglycerol (dihexadecanoyl, n-C16:0) ⇌ Cardiolipin (tetrahexadecanoyl, n-C16:0) + Glycerol  (periplasm)
   Genes: WP_013162932.1

84. Cardiolipin hydrolase (periplasm, n-C16:0) (CLPNH160pp)
   Cardiolipin (tetrahexadecanoyl, n-C16:0) + H2O → H+ + 1,2-dihexadecanoyl-sn-glycerol 3-phosphate + Phosphatidylglycerol (dihexadecanoyl, n-C16:0)  (periplasm)

85. Phospholipase A2 (phosphatidate, n-C16:0) (periplasm) (PLIPA2A160pp), EC 3.1.1.4
   H2O + 1,2-dihexadecanoyl-sn-glycerol 3-phosphate → 1-hexadecanoyl-sn-glycerol 3-phosphate + H+ + Hexadecanoate (n-C16:0)  (periplasm)

86. Lysophospholipase L1 (2-acylglycerophosphotidate, n-C16:0) (periplasm) (LPLIPAL1A160pp), EC 3.1.1.5
   1-hexadecanoyl-sn-glycerol 3-phosphate + H2O → Glycerol 3-phosphate + H+ + Hexadecanoate (n-C16:0)  (periplasm)

87. Cardiolipin synthase (periplasmic, n-C16:1) (CLPNS161pp)
   2 Phosphatidylglycerol (dihexadec-9-enoyl, n-C16:1) ⇌ Cardiolipin (tetrahexadec-9-enoyl, n-C16:1) + Glycerol  (periplasm)
   Genes: WP_013162932.1

88. Cardiolipin hydrolase (periplasm, n-C16:1) (CLPNH161pp)
   Cardiolipin (tetrahexadec-9-enoyl, n-C16:1) + H2O → H+ + 1,2-dihexadec-9-enoyl-sn-glycerol 3-phosphate + Phosphatidylglycerol (dihexadec-9-enoyl, n-C16:1)  (periplasm)

89. Phospholipase A2 (phosphatidate, n-C16:1) (periplasm) (PLIPA2A161pp)
   H2O + 1,2-dihexadec-9-enoyl-sn-glycerol 3-phosphate → 1-hexadec-9-enoyl-sn-glycerol 3-phosphate + H+ + Hexadecenoate (n-C16:1)  (periplasm)

90. Lysophospholipase L1 (2-acylglycerophosphotidate, n-C16:1) (periplasm) (LPLIPAL1A161pp)
   1-hexadec-9-enoyl-sn-glycerol 3-phosphate + H2O → Glycerol 3-phosphate + H+ + Hexadecenoate (n-C16:1)  (periplasm)

91. Cardiolipin synthase (periplasmic, n-C18:0) (CLPNS180pp)
   2 Phosphatidylglycerol (dioctadecanoyl, n-C18:0) ⇌ Cardiolipin (tetraoctadecanoyl, n-C18:0) + Glycerol  (periplasm)
   Genes: WP_013162932.1

92. Cardiolipin hydrolase (periplasm, n-C18:0) (CLPNH180pp)
   Cardiolipin (tetraoctadecanoyl, n-C18:0) + H2O → H+ + 1,2-dioctadecanoyl-sn-glycerol 3-phosphate + Phosphatidylglycerol (dioctadecanoyl, n-C18:0)  (periplasm)

93. Phospholipase A2 (phosphatidate, n-C18:0) (periplasm) (PLIPA2A180pp), EC 3.1.1.4
   H2O + 1,2-dioctadecanoyl-sn-glycerol 3-phosphate → 1-octadecanoyl-sn-glycerol 3-phosphate + H+ + Octadecanoate (n-C18:0)  (periplasm)

94. Lysophospholipase L1 (2-acylglycerophosphotidate, n-C18:0) (periplasm) (LPLIPAL1A180pp), EC 3.1.1.5
   1-octadecanoyl-sn-glycerol 3-phosphate + H2O → Glycerol 3-phosphate + H+ + Octadecanoate (n-C18:0)  (periplasm)

95. Cardiolipin synthase (periplasmic, n-C18:1) (CLPNS181pp)
   2 Phosphatidylglycerol (dioctadec-11-enoyl, n-C18:1) ⇌ Cardiolipin (tetraoctadec-11-enoyl, n-C18:1) + Glycerol  (periplasm)
   Genes: WP_013162932.1

96. Cardiolipin hydrolase (periplasm, n-C18:1) (CLPNH181pp)
   Cardiolipin (tetraoctadec-11-enoyl, n-C18:1) + H2O → H+ + 1,2-dioctadec-11-enoyl-sn-glycerol 3-phosphate + Phosphatidylglycerol (dioctadec-11-enoyl, n-C18:1)  (periplasm)

97. Phospholipase A2 (phosphatidate, n-C18:1) (periplasm) (PLIPA2A181pp)
   H2O + 1,2-dioctadec-11-enoyl-sn-glycerol 3-phosphate → 1-octadec-11-enoyl-sn-glycerol 3-phosphate + H+ + Octadecenoate (n-C18:1)  (periplasm)

98. Lysophospholipase L1 (2-acylglycerophosphotidate, n-C18:1) (periplasm) (LPLIPAL1A181pp)
   1-octadec-11-enoyl-sn-glycerol 3-phosphate + H2O → Glycerol 3-phosphate + H+ + Octadecenoate (n-C18:1)  (periplasm)

99. Phosphatidylglycerol phosphate phosphatase (periplasm, n-C14:0) (PGPP140pp)
   H2O + Phosphatidylglycerophosphate (ditetradecanoyl, n-C14:0) → Phosphatidylglycerol (ditetradecanoyl, n-C14:0) + Phosphate  (periplasm)
   Genes: WP_013162599.1

100. Phosphatidylglycerol phosphate phosphatase (periplasm, n-C14:1) (PGPP141pp)
   H2O + Phosphatidylglycerophosphate (ditetradec-7-enoyl, n-C14:1) → Phosphatidylglycerol (ditetradec-7-enoyl, n-C14:1) + Phosphate  (periplasm)
   Genes: WP_013162599.1

101. Phosphatidylglycerol phosphate phosphatase (periplasm, n-C16:0) (PGPP160pp), EC 3.1.3.27
   H2O + Phosphatidylglycerophosphate (dihexadecanoyl, n-C16:0) → Phosphatidylglycerol (dihexadecanoyl, n-C16:0) + Phosphate  (periplasm)
   Genes: WP_013162599.1

102. Phosphatidylglycerol phosphate phosphatase (periplasm, n-C16:1) (PGPP161pp), EC 3.1.3.27
   H2O + Phosphatidylglycerophosphate (dihexadec-9-enoyl, n-C16:1) → Phosphatidylglycerol (dihexadec-9-enoyl, n-C16:1) + Phosphate  (periplasm)
   Genes: WP_013162599.1

103. Phosphatidylglycerol phosphate phosphatase (periplasm, n-C18:0) (PGPP180pp), EC 3.1.3.27
   H2O + Phosphatidylglycerophosphate (dioctadecanoyl, n-C18:0) → Phosphatidylglycerol (dioctadecanoyl, n-C18:0) + Phosphate  (periplasm)
   Genes: WP_013162599.1

104. Phosphatidylglycerol phosphate phosphatase (periplasm, n-C18:1) (PGPP181pp), EC 3.1.3.27
   H2O + Phosphatidylglycerophosphate (dioctadec-11-enoyl, n-C18:1) → Phosphatidylglycerol (dioctadec-11-enoyl, n-C18:1) + Phosphate  (periplasm)
   Genes: WP_013162599.1

105. Phospholipase A1 (phosphatidylethanolamine, n-C12:0) (periplasm) (PLIPA1E120pp)
   H2O + Phosphatidylethanolamine (didodecanoyl, n-C12:0) → 2-Acyl-sn-glycero-3-phosphoethanolamine (n-C12:0) + Dodecanoate (n-C12:0) + H+  (periplasm)

106. Phospholipase A1 (phosphatidylethanolamine, n-C14:0) (periplasm) (PLIPA1E140pp)
   H2O + Phosphatidylethanolamine (ditetradecanoyl, n-C14:0) → 2-Acyl-sn-glycero-3-phosphoethanolamine (n-C14:0) + H+ + Tetradecanoate (n-C14:0)  (periplasm)

107. Phospholipase A1 (phosphatidylethanolamine, n-C14:1) (periplasm) (PLIPA1E141pp)
   H2O + Phosphatidylethanolamine (ditetradec-7-enoyl, n-C14:1) → 2-Acyl-sn-glycero-3-phosphoethanolamine (n-C14:1) + H+ + Tetradecenoate (n-C14:1)  (periplasm)

108. Phospholipase A1 (phosphatidylethanolamine, n-C16:1) (periplasm) (PLIPA1E161pp)
   H2O + Phosphatidylethanolamine (dihexadec-9enoyl, n-C16:1) → 2-Acyl-sn-glycero-3-phosphoethanolamine (n-C16:1) + H+ + Hexadecenoate (n-C16:1)  (periplasm)

109. Phospholipase A2 (phosphatidylethanolamine, n-C12:0) (periplasm) (PLIPA2E120pp)
   H2O + Phosphatidylethanolamine (didodecanoyl, n-C12:0) → 1-Acyl-sn-glycero-3-phosphoethanolamine (n-C12:0) + Dodecanoate (n-C12:0) + H+  (periplasm)

110. Lysophospholipase L1 (2-acylglycerophosphoethanolamine, n-C12:0) (periplasm) (LPLIPAL1E120pp)
   1-Acyl-sn-glycero-3-phosphoethanolamine (n-C12:0) + H2O → Dodecanoate (n-C12:0) + Sn-Glycero-3-phosphoethanolamine + H+  (periplasm)

111. Phospholipase A2 (phosphatidylethanolamine, n-C14:0) (periplasm) (PLIPA2E140pp)
   H2O + Phosphatidylethanolamine (ditetradecanoyl, n-C14:0) → 1-Acyl-sn-glycero-3-phosphoethanolamine (n-C14:0) + H+ + Tetradecanoate (n-C14:0)  (periplasm)

112. Lysophospholipase L1 (2-acylglycerophosphoethanolamine, n-C14:0) (periplasm) (LPLIPAL1E140pp)
   1-Acyl-sn-glycero-3-phosphoethanolamine (n-C14:0) + H2O → Sn-Glycero-3-phosphoethanolamine + H+ + Tetradecanoate (n-C14:0)  (periplasm)

113. Phospholipase A2 (phosphatidylethanolamine, n-C16:0) (periplasm) (PLIPA2E160pp)
   H2O + Phosphatidylethanolamine (dihexadecanoyl, n-C16:0) → 1-Acyl-sn-glycero-3-phosphoethanolamine (n-C16:0) + H+ + Hexadecanoate (n-C16:0)  (periplasm)

114. Lysophospholipase L1 (2-acylglycerophosphoethanolamine, n-C16:0) (periplasm) (LPLIPAL1E160pp)
   1-Acyl-sn-glycero-3-phosphoethanolamine (n-C16:0) + H2O → Sn-Glycero-3-phosphoethanolamine + H+ + Hexadecanoate (n-C16:0)  (periplasm)

115. Phospholipase A2 (phosphatidylethanolamine, n-C18:0) (periplasm) (PLIPA2E180pp)
   H2O + Phosphatidylethanolamine (dioctadecanoyl, n-C18:0) → 1-Acyl-sn-glycero-3-phosphoethanolamine (n-C18:0) + H+ + Octadecanoate (n-C18:0)  (periplasm)

116. Lysophospholipase L1 (2-acylglycerophosphoethanolamine, n-C18:0) (periplasm) (LPLIPAL1E180pp)
   1-Acyl-sn-glycero-3-phosphoethanolamine (n-C18:0) + H2O → Sn-Glycero-3-phosphoethanolamine + H+ + Octadecanoate (n-C18:0)  (periplasm)

117. Phospholipase A2 (phosphatidylethanolamine, n-C18:1) (periplasm) (PLIPA2E181pp)
   H2O + Phosphatidylethanolamine (dioctadec-11-enoyl, n-C18:1) → 1-Acyl-sn-glycero-3-phosphoethanolamine (n-C18:1) + H+ + Octadecenoate (n-C18:1)  (periplasm)

118. Lysophospholipase L1 (2-acylglycerophosphoethanolamine, n-C18:1) (periplasm) (LPLIPAL1E181pp)
   1-Acyl-sn-glycero-3-phosphoethanolamine (n-C18:1) + H2O → Sn-Glycero-3-phosphoethanolamine + H+ + Octadecenoate (n-C18:1)  (periplasm)

Genes: WP_013164327.1, WP_013163514.1, WP_013162543.1, WP_013164520.1, WP_013162932.1, WP_013163205.1, WP_013164081.1, WP_013164293.1, WP_013162599.1, WP_013163033.1, WP_013164401.1, WP_013162961.1, WP_013162779.1